# Providencia rettgeri BML2531

Carbohydrate-active enzymes of this genome, by CAZy family (locus or protein name [GenBank protein]).
Taxonomy ID: 587
Lineage: cellular organisms; Bacteria; Pseudomonadati; Pseudomonadota; Gammaproteobacteria; Enterobacterales; Morganellaceae; Providencia
Glycoside Hydrolases (GH) in 21 proteins; GlycosylTransferases (GT) in 31 proteins; Carbohydrate Esterases (CE) in 3 proteins; Auxiliary Activitys (AA) in 1 proteins; Carbohydrate-Binding Modules (CBM) in 3 proteins

GH1 (1): BML2531_34150 [BBV05639.1]
GH3 (2): BML2531_20510 (NagZ) [BBV04275.1]; BML2531_41630 [BBV06387.1]
GH4 (1): BML2531_32620 (ChbF) [BBV05486.1]
GH23 (4): BML2531_16220 (MltF) [BBV03846.1]; BML2531_09460 (MltC) [BBV03170.1]; BML2531_06380 (SlT) [BBV02862.1]; BML2531_26340 [BBV04858.1]
GH23+CBM50+CBM50 (1): BML2531_07640 (MltD) [BBV02988.1]
GH24 (2): BML2531_15580 [BBV03782.1]; BML2531_19710 (YbcS) [BBV04195.1]
GH32 (1): BML2531_10790 (CscA) [BBV03303.1]
GH38 (1): BML2531_31340 [BBV05358.1]
GH73 (1): BML2531_27900 (FlgJ) [BBV05014.1]
GH102 (1): BML2531_33060 (MltA) [BBV05530.1]
GH103 (1): BML2531_24150 [BBV04639.1]
GH105 (1): BML2531_03590 [BBV02583.1]
GH154 (1): BML2531_03720 [BBV02596.1]
GHnc (3): BML2531_09080 [BBV03132.1]; BML2531_04530 (BaX) [BBV02677.1]; BML2531_20430 (YceG) [BBV04267.1]
GT2 (4): BML2531_05900 [BBV02814.1]; BML2531_26160 (ArnC) [BBV04840.1]; BML2531_14530 [BBV03677.1]; BML2531_41980 [BBV06422.1]
GT4 (5): BML2531_41970 [BBV06421.1]; BML2531_42320 (RfaG) [BBV06456.1]; BML2531_41990 [BBV06423.1]; BML2531_41950 (MtfC) [BBV06419.1]; BML2531_42270 [BBV06451.1]
GT8 (3): BML2531_42280 (WaaJ) [BBV06452.1]; BML2531_14600 [BBV03684.1]; BML2531_42300 (RfaI) [BBV06454.1]
GT9 (3): BML2531_42210 [BBV06445.1]; BML2531_42330 (RfaQ) [BBV06457.1]; BML2531_42220 [BBV06446.1]
GT19 (1): BML2531_32740 (LpxB) [BBV05498.1]
GT25 (1): BML2531_14610 (fragment) [BBV03685.1]
GT26 (1): BML2531_40510 (WecG) [BBV06275.1]
GT28 (1): BML2531_13390 (MurG) [BBV03563.1]
GT30 (1): BML2531_42240 (KdtA) [BBV06448.1]
GT51 (4): BML2531_35380 (MtgA) [BBV05762.1]; BML2531_00720 (MrcA) [BBV02296.1]; BML2531_11160 (MrcB) [BBV03340.1]; BML2531_16740 (PbpC) [BBV03898.1]
GT56 (1): BML2531_40530 (WecF) (fragment) [BBV06277.1]
GT83 (2): BML2531_04710 (Arnt_1) [BBV02695.1]; BML2531_26130 (Arnt_2) [BBV04837.1]
GT119 (2): BML2531_32270 (MrdB) [BBV05451.1]; BML2531_13380 (FtsW) [BBV03562.1]
GT120 (1): BML2531_40520 (WzyE) [BBV06276.1]
GT121 (1): BML2531_42290 (WaaL) [BBV06453.1]
CE9 (2): BML2531_31970 (Naga_2) [BBV05421.1]; BML2531_03620 (Naga3) [BBV02586.1]
CE11 (1): BML2531_13450 (LpxC) [BBV03569.1]
AA10 (1): BML2531_22980 (ChB) [BBV04522.1]
CBM50 (2): BML2531_24420 [BBV04666.1]; BML2531_10420 (NlpD) [BBV03266.1]